Vesicle trafficking > post-Golgi trafficking > vesicle tethering > HOPS/CORVET tethering complexes > component VPS11
Triticum dicoccoides, MapMan bin assignment (PLAZA 5.0)

Identifier: 22.3.4.9.1
Parent bin: Vesicle trafficking > post-Golgi trafficking > vesicle tethering > HOPS/CORVET tethering complexes

Genes assigned to this bin (2):
- TRIDC2AG040800
- TRIDC2BG043770
